Pathway: Propanoate metabolism - Exiguobacterium alkaliphilum
KEGG pathway eap00640
Organism: Exiguobacterium alkaliphilum (Prokaryotes > Bacteria > Bacilli > Exiguobacterium)
The steps and any description are KEGG's general ones. This genome's genes are matched to them by orthology.
Class: Metabolism > Carbohydrate metabolism

## Reactions
* (S)-Methylmalonyl-CoA <=> (R)-Methylmalonyl-CoA. (R)-Methylmalonyl-CoA <=> (S)-Methylmalonyl-CoA (R02765, EC 5.1.99.1). Catalysed by methylmalonyl-CoA/ethylmalonyl-CoA epimerase: KB235_13955.
* Propanoyl-CoA <=> Propionyladenylate. Propionyladenylate + CoA <=> AMP + Propanoyl-CoA (R00926, EC 6.2.1.1). Catalysed by acetyl-CoA synthetase: acsA (KB235_06960).
* Propionyladenylate <=> Propanoate. ATP + Propanoate <=> Diphosphate + Propionyladenylate (R01354, EC 6.2.1.1). Catalysed by acetyl-CoA synthetase: acsA.
* Propanoyl phosphate <=> Propanoyl-CoA. Propanoyl-CoA + Orthophosphate <=> Propanoyl phosphate + CoA (R00921, EC 2.3.1.8). Catalysed by phosphate acetyltransferase: pta (KB235_03325).
* 2-Oxobutanoate <=> Propanoyl-CoA. 2-Oxobutanoate + CoA <=> Propanoyl-CoA + Formate (R06987, EC 2.3.1.54). Catalysed by formate C-acetyltransferase: pflB (KB235_13720).
* Thiamin diphosphate + 2-Oxobutanoate => 2-(alpha-Hydroxypropyl)thiamine diphosphate. 2-Oxobutanoate + Thiamin diphosphate <=> 2-(alpha-Hydroxypropyl)thiamine diphosphate + CO2 (R10996, EC 1.2.4.4). Catalysed by 2-oxoisovalerate dehydrogenase E1 component subunit alpha: KB235_07915; 2-oxoisovalerate dehydrogenase E1 component subunit beta: KB235_07920.
* 2-(alpha-Hydroxypropyl)thiamine diphosphate + Enzyme N6-(lipoyl)lysine <=> Enzyme N6-(S-propyldihydrolipoyl)lysine + Thiamin diphosphate (R10997, EC 1.2.4.4). Catalysed by 2-oxoisovalerate dehydrogenase E1 component subunit alpha: KB235_07915; 2-oxoisovalerate dehydrogenase E1 component subunit beta: KB235_07920.
* Enzyme N6-(S-propyldihydrolipoyl)lysine => Enzyme N6-(dihydrolipoyl)lysine + Propanoyl-CoA. Propanoyl-CoA + Enzyme N6-(dihydrolipoyl)lysine <=> CoA + Enzyme N6-(S-propyldihydrolipoyl)lysine (R10998, EC 2.3.1.168). Catalysed by 2-oxoisovalerate dehydrogenase E2 component (dihydrolipoyl transacylase): KB235_07925.
* Enzyme N6-(dihydrolipoyl)lysine => Enzyme N6-(lipoyl)lysine. Enzyme N6-(dihydrolipoyl)lysine + NAD+ <=> Enzyme N6-(lipoyl)lysine + NADH + H+ (R07618, EC 1.8.1.4). Catalysed by dihydrolipoyl dehydrogenase: lpdA (KB235_11485), lpdA (KB235_07910).
* Propanoate <=> Propanoyl phosphate. ATP + Propanoate <=> ADP + Propanoyl phosphate (R01353, EC 2.7.2.1). Catalysed by acetate kinase: KB235_07015.
* Propenoyl-CoA => Propanoyl-CoA. Propanoyl-CoA + NADP+ <=> Propenoyl-CoA + NADPH + H+ (R00919, EC 1.3.1.-). Catalysed by acrylyl-CoA reductase (NADPH): KB235_03125.
* Acetyl-CoA => Malonyl-CoA. ATP + Acetyl-CoA + HCO3- <=> ADP + Orthophosphate + Malonyl-CoA (R00742, EC 6.4.1.2). Catalysed by acetyl-CoA carboxylase, biotin carboxylase subunit: accC (KB235_07830); acetyl-CoA carboxylase carboxyl transferase subunit alpha: KB235_07080; acetyl-CoA carboxylase carboxyl transferase subunit beta: KB235_07075; acetyl-CoA carboxylase biotin carboxyl carrier protein: accB (KB235_07825).
* Succinate <=> Succinyl-CoA. ATP + Succinate + CoA <=> ADP + Orthophosphate + Succinyl-CoA (R00405, EC 6.2.1.5). Catalysed by succinyl-CoA synthetase alpha subunit: sucD (KB235_10910); succinyl-CoA synthetase beta subunit: sucC (KB235_10915).
* 2-Hydroxybutanoic acid <=> 2-Oxobutanoate. 2-Hydroxybutanoic acid + NAD+ <=> 2-Oxobutanoate + NADH + H+ (R01000, EC 1.1.1.27). Catalysed by L-lactate dehydrogenase: KB235_06475, KB235_07675.
* Glycerone phosphate => Methylglyoxal. Glycerone phosphate <=> Methylglyoxal + Orthophosphate (R01016, EC 4.2.3.3). Catalysed by methylglyoxal synthase: KB235_01050.
* Hydroxyacetone => Propane-1,2-diol. Propane-1,2-diol + NAD+ <=> Hydroxyacetone + NADH + H+ (R10717, EC 1.1.1.6). Catalysed by glycerol dehydrogenase: KB235_01000.
* (S)-Lactaldehyde <=> Methylglyoxal. (S)-Lactaldehyde + NADP+ <=> Methylglyoxal + NADPH + H+ (R02260, EC 1.1.1.283). Catalysed by methylglyoxal/glyoxal reductase: KB235_12600, KB235_09875.
* (S)-Lactaldehyde <=> Methylglyoxal. (S)-Lactaldehyde + NAD+ <=> Methylglyoxal + NADH + H+ (R10715, EC 1.1.1.6). Catalysed by glycerol dehydrogenase: KB235_01000.
